Clusters of the STRING functional association network
Organism: Salmonella enterica subsp. enterica serovar Typhimurium str. LT2

Glycolytic process, and Transaldolase type 1: talB, gapA, pfkB, fbaB, talA, tktB, eno, fba, pgk, tktA, pfkA, tpiA, glpX, pgi, fbp
Fructose 1,6-bisphosphate metabolic process, and Transaldolase type 1: talB, tktA, pfkA, glpX, pgi, fbp
Glycolysis: gapA, eno, fba, pgk, tpiA
Transketolase activity, and Pentose-phosphate shunt, non-oxidative branch: prsA, STM2340, STM2341, rpiA, rbsK-3, lsrE
Mixed, incl. Glucose metabolism, and Gluconate utilization: ybhE, eda, edd, zwf, yebK, gnd, glk
Starch and sucrose metabolism, and Galactose metabolic process: pgm, galM, galK, galT, galE, STM0777, agp, STM1558, STM1559, STM1560, galU, treA, otsA, otsB, amyA, malQ, malP, glgP, glgA, glgC, glgX, glgB, treF, malS, treC
Starch and sucrose metabolism: pgm, agp, STM1558, STM1559, STM1560, galU, treA, otsA, otsB, amyA, malQ, malP, glgP, glgA, glgC, glgX, glgB, treF, malS, treC
Glycogen metabolic process, and Amylase activity: pgm, agp, STM1558, galU, amyA, malQ, malP, glgP, glgA, glgC, glgX, glgB, malS
Glycogen metabolic process: malQ, glgP, glgA, glgC, glgX, glgB
Mixed, incl. L28p-like, and Zinc-binding ribosomal protein: rpmA, rplU, rpsI, rpsN, rpmG, rpmB
Trehalose metabolic process: treA, otsA, otsB, treF, treC
Galactose metabolic process: galM, galK, galT, galE, STM0777
Mixed, incl. Ribonucleoside monophosphate biosynthetic process, and One carbon pool by folate: carA, carB, folA, proB, proA, proC, purK, purE, folD, pyrD, putA, putP, pyrC, purB, gdhA, pyrF, purU, STM1795, purT, preT, yeiA, purF, cvpA, aegA, purC, uraA, purM, purN, guaA, guaB, glyA, purG, thyA, gcvP, gcvH, gcvT, ygfA, gltB, gltD, pyrE, yicE, yieG, glnA, purD, purH, yjcD, purA, pyrI, pyrB
Ribonucleoside monophosphate biosynthetic process, and Nucleobase cation symporter 2 family: carA, carB, folA, purK, purE, folD, pyrD, pyrC, purB, pyrF, purU, purT, purF, cvpA, purC, uraA, purM, purN, guaA, guaB, glyA, purG, thyA, ygfA, pyrE, yicE, yieG, purD, purH, yjcD, purA, pyrI, pyrB
Ribonucleoside monophosphate biosynthetic process: carA, carB, purK, purE, pyrD, pyrC, purB, pyrF, purT, purF, cvpA, purC, uraA, purM, purN, guaA, guaB, purG, pyrE, purD, purH, purA, pyrI, pyrB
De novo IMP biosynthetic process: purK, purE, purT, purF, cvpA, purC, purM, purN, purG, purD, purH
De novo IMP biosynthetic process: purK, purM, purN, purD, purH
De novo UMP biosynthetic process: carA, carB, pyrD, pyrC, pyrF, pyrE, pyrI, pyrB
One-carbon metabolism: folA, folD, purU, glyA, thyA
Mixed, incl. Oxidoreductase activity, acting on the CH-NH2 group of donors, and Proline metabolic process: proB, proA, proC, putA, putP, gdhA, STM1795, preT, yeiA, aegA, gcvP, gcvH, gcvT, gltB, gltD, glnA
Glycine catabolic process, and Oxidoreductase activity, acting on the CH-NH2 group of donors, NAD or NADP as acceptor: gdhA, STM1795, gcvP, gcvH, gcvT, gltD, glnA
Proline metabolic process: proB, proA, proC, putA, putP
Aromatic amino acid family biosynthetic process, and Lysine biosynthesis: thrA, thrB, thrC, dapB, dapD, aroL, aroG, ybiB, aroA, pabC, STM1269, aroH, aroD, ydiB, trpE, trpD, trpC, trpB, trpA, pabB, hisG, hisD, hisC, hisB, hisH, hisA, hisF, hisI, aroC, dapA, pheA, tyrA, aroF, lysA, aroE, pabA, aroB, aroK, STM3532, asd, STM3859, dapF, metL, lysC, tyrB
Aromatic amino acid family biosynthetic process: aroL, aroG, ybiB, aroA, pabC, STM1269, aroH, aroD, ydiB, trpE, trpD, trpC, trpB, trpA, pabB, aroC, pheA, tyrA, aroF, aroE, pabA, aroB, aroK, STM3859, tyrB
Chorismate metabolic process: aroL, aroG, aroA, STM1269, aroH, aroD, ydiB, aroC, pheA, tyrA, aroF, aroE, aroB, aroK, STM3859, tyrB
Chorismate biosynthetic process: aroA, aroD, ydiB, aroC, aroB, aroK
DAHP synthase, class 1, and Chorismate mutase activity: aroG, STM1269, aroH, pheA, tyrA, aroF, tyrB
Tryptophan biosynthesis: trpE, trpD, trpC, trpB, trpA
Histidine biosynthesis, and Lysine biosynthesis: thrA, thrB, thrC, dapB, dapD, hisG, hisD, hisC, hisB, hisH, hisA, hisF, hisI, dapA, lysA, STM3532, asd, dapF, metL, lysC
Lysine biosynthesis: thrA, thrB, thrC, dapB, dapD, dapA, lysA, asd, dapF, metL, lysC
Threonine biosynthetic process: thrA, thrB, thrC, asd, metL, lysC
Lysine biosynthesis: dapB, dapD, dapA, lysA, dapF
Histidine biosynthesis: hisG, hisD, hisB, hisA, hisI
Arginine metabolic process: arcC, astC, astA, astD, astB, astE, ydgI, ydcW, argA, oat, argG, argR, argD, argE, argC, argB, argH, argR-2, STM4464, arcB-2, STM4466, arcA-2, argI
Arginine biosynthetic process, and Arginine deiminase pathway: arcC, ydgI, argA, argG, argR, argD, argE, argC, argB, argH, argR-2, STM4464, arcB-2, STM4466, arcA-2, argI
Arginine deiminase pathway, and Citrulline metabolic process: arcC, arcB-2, STM4466, arcA-2, argI
Arginine biosynthesis: argA, argG, argC, argB, argH
Arginine catabolic process to succinate: astC, astA, astD, astB, astE
Mixed, incl. Dihydrofolate metabolic process, and tRNA pseudouridine synthesis: dedD, folC, dedA, truA, usg
Mixed, incl. Asparagine metabolic process, and Histidine metabolism: asnB, hutI, hutG, hutC, hutH, ansA, ansP, ansB, STM3598, asnA, aspA, STM4510
